Lzts2
Organism: Rattus norvegicus (translated from human by orthology)
Identifier: F7FLS6

Regulation collected from pathway and interaction resources:
- Pak5 (Serine/threonine-protein kinase PAK 5) acts on Lzts2 [HPRD, PhosphoPoint, SPIKE; PMID 16189514, 16713569]
- Csnk1d (Casein kinase I isoform delta) acts on Lzts2 [HuRI, PhosphoSite; PMID 33420362]
- A0A0G2JSI8 regulates transcription of Lzts2 [HTRIdb; PMID 20610535]
- Binding partners, no direction known: A0A8I5ZMG5 [HuRI, IntAct; PMID 25416956, 32296183]; A0A8I5ZQQ0 [HINT, HuRI, IntAct; PMID 33961781, 32296183]; A0A8I5ZYU9 [HuRI, IntAct; PMID 21516116, 32296183]; A0A8I6A0U8 [HuRI, IntAct; PMID 25416956, 32296183]; A0A8I6A418 [HuRI, IntAct; PMID 25416956, 32296183]; A6HID9 [HuRI, IntAct; PMID 21516116, 32296183]; A6HPD4 [HuRI, IntAct; PMID 21516116, 25416956, 32296183]; A6INR5 [HINT, IntAct; PMID 26871637, 25416956]; A6IS62 [HuRI, IntAct; PMID 25416956, 32296183]; A6JIJ3 [HuRI, InnateDB, IntAct; PMID 25416956, 32296183]; A6K3H9 [HuRI, IntAct; PMID 25416956, 32296183]; Atpaf2 [HINT, IntAct; PMID 25910212, 25416956]; Dcun1d1 [HuRI, IntAct; PMID 25416956, 32296183]; Dyrk1a [HINT, IntAct, Lit-BM-17; PMID 23602568, 33961781, 26186194]; Dyrk1b [HINT, IntAct, Lit-BM-17; PMID 23602568, 32707033, 33961781]; Fam161a [HuRI, IntAct; PMID 25416956, 32296183]; Fkbp6 [HINT, IntAct; PMID 25910212, 25416956, 31515488]; Gem [HuRI, IntAct; PMID 25416956, 32296183]; Hspd1 [HINT, IntAct; PMID 25910212, 21516116, 25416956]; Iqcn [HINT, IntAct; PMID 33961781, 25416956]; Kat5 [HuRI, IntAct; PMID 25416956, 32296183]; Mapk1 [HuRI, IntAct; PMID 32296183]; Rbpms [HPRD, SPIKE; PMID 16189514, 16713569]; Rffl [HINT, HuRI, IntAct; PMID 25910212, 25416956, 32296183]; Rhoxf9 [HPRD, SPIKE; PMID 16189514]; Rhoxf9l1 [HPRD, SPIKE; PMID 16189514]; Rin1 [HINT, HuRI, IntAct; PMID 26871637, 25416956, 32296183]; Thap7 [HuRI, IntAct; PMID 25416956, 32296183]; Traf2 [HPRD, SPIKE; PMID 16189514, 16713569]; Trim29 [HPRD, IntAct, SPIKE; PMID 16189514, 25416956, 16713569]
- Binding partners, no direction known: Usp2 [HuRI, IntAct; PMID 25416956, 32296183]; Zgpat [HINT, HuRI, IntAct; PMID 26871637, 25416956, 32296183]